S-adenosyl-L-methionine biosynthesis in Enterococcus plantarum

Class: Amino-acid biosynthesis. Proteins placed by automatic annotation (unreviewed entries).

Sub-pathway: S-adenosyl-L-methionine from L-methionine
Step 1 of 1: methionine adenosyltransferase (EC 2.5.1.6). Genes: metK (CI088_06535, A0A2W3ZL55)
  L-methionine + ATP + H2O = S-adenosyl-L-methionine + phosphate + diphosphate [RHEA:21080]
